Pathway: Ribosome biogenesis in eukaryotes - Providencia huaxiensis
KEGG pathway prq03008
Organism: Providencia huaxiensis (Prokaryotes > Bacteria > Enterobacteria > Providencia)
Projected from a reference pathway through KEGG orthologs, so not all of it need apply to this organism.
Class: Genetic Information Processing > Translation

Ribosomes are the cellular factories responsible for making proteins. In eukaryotes, ribosome biogenesis involves the production and correct assembly of four rRNAs and about 80 ribosomal proteins. It requires hundreds of factors not present in the mature particle. In the absence of these proteins, ribosome biogenesis is stalled and cell growth is terminated even under optimal growth conditions. The primary pre-rRNA transcript is assembled into the 90S pre-ribosome, which contains both 40S and 60S assembly factors. Within this complex, the pre-rRNA is cleaved. pre-60S ribosomes are subjected to several sequential processing steps in the nucleoplasm involving numerous assembly intermediates before it is exported to the cytoplasm and matured into the 60S ribosomal subunit. The pre-40S ribosome is matured to the small ribosomal subunit in the cytoplasm by cleavage.

Genes:
- CYG50_01825: ribonuclease III [K03685; EC 3.1.26.3]
- CYG50_17880: oligoribonuclease [K13288; EC 3.1.-.-]
